Pathway: Pantothenate and CoA biosynthesis - Syngnathus scovelli (Gulf pipefish)
KEGG pathway sscv00770
Organism: Syngnathus scovelli (Gulf pipefish) (Eukaryotes > Animals > Fishes > other Teleostei)
The steps and any description are KEGG's general ones. This genome's genes are matched to them by orthology.
Class: Metabolism > Metabolism of cofactors and vitamins

Coenzyme A biosynthesis, pantothenate => CoA (module M00120, complete in this genome):
(1) Pantothenate => D-4'-Phosphopantothenate. ATP + Pantothenate <=> ADP + D-4'-Phosphopantothenate (R03018, EC 2.7.1.33). Catalysed by type II pantothenate kinase: pank1a (125978915), pank2 (125980644).
(2) D-4'-Phosphopantothenate => (R)-4'-Phosphopantothenoyl-L-cysteine. ATP + D-4'-Phosphopantothenate + L-Cysteine <=> AMP + Diphosphate + (R)-4'-Phosphopantothenoyl-L-cysteine (R04230, EC 6.3.2.51). Catalysed by phosphopantothenate---cysteine ligase (ATP): ppcs (125977702).
(3) (R)-4'-Phosphopantothenoyl-L-cysteine => Pantetheine 4'-phosphate. (R)-4'-Phosphopantothenoyl-L-cysteine <=> Pantetheine 4'-phosphate + CO2 (R03269, EC 4.1.1.36). Catalysed by phosphopantothenoylcysteine decarboxylase: ppcdc (125970989).
(4) Pantetheine 4'-phosphate <=> Dephospho-CoA. ATP + Pantetheine 4'-phosphate <=> Diphosphate + Dephospho-CoA (R03035, EC 2.7.7.3). Catalysed by phosphopantetheine adenylyltransferase / dephospho-CoA kinase: coasy (125991157).
(5) Dephospho-CoA => CoA. ATP + Dephospho-CoA <=> ADP + CoA (R00130, EC 2.7.1.24). Catalysed by dephospho-CoA kinase: dcakd (125991227); phosphopantetheine adenylyltransferase / dephospho-CoA kinase: coasy.

Pyrimidine degradation, uracil => beta-alanine, thymine => 3-aminoisobutanoate (module M00046, complete in this genome):
(1) Uracil <=> 5,6-Dihydrouracil. 5,6-Dihydrouracil + NADP+ <=> Uracil + NADPH + H+ (R00978, EC 1.3.1.2). Catalysed by dihydropyrimidine dehydrogenase (NADP+): dpydb (125984655).
(2) 5,6-Dihydrouracil => 3-Ureidopropionate. 5,6-Dihydrouracil + H2O <=> 3-Ureidopropionate (R02269, EC 3.5.2.2). Catalysed by dihydropyrimidinase: dpys (125975114).
(3) 3-Ureidopropionate => beta-Alanine. 3-Ureidopropionate + H2O <=> beta-Alanine + CO2 + Ammonia (R00905, EC 3.5.1.6). Catalysed by beta-ureidopropionase: upb1 (125994722).
(4) New starting compound: Thymine => (R)-5,6-Dihydrothymine. (R)-5,6-Dihydrothymine + NADP+ <=> Thymine + NADPH + H+ (R01415, EC 1.3.1.2). Catalysed by dihydropyrimidine dehydrogenase (NADP+): dpydb.
(5) (R)-5,6-Dihydrothymine => (R)-3-Ureidoisobutyrate. (R)-5,6-Dihydrothymine + H2O <=> (R)-3-Ureidoisobutyrate (R03055, EC 3.5.2.2). Catalysed by dihydropyrimidinase: dpys.
(6) (R)-3-Ureidoisobutyrate => (R)-3-Amino-2-methylpropanoate. (R)-3-Ureidoisobutyrate + H2O <=> (R)-3-Amino-2-methylpropanoate + CO2 + Ammonia (R04666, EC 3.5.1.6). Catalysed by beta-ureidopropionase: upb1.

Further reactions:
L-Valine <=> 3-Methyl-2-oxobutanoic acid. L-Valine + 2-Oxoglutarate <=> 3-Methyl-2-oxobutanoic acid + L-Glutamate (R01214, EC 2.6.1.42). Catalysed by branched-chain amino acid aminotransferase: bcat2 (125983102), bcat1 (125992496).
3-Aminopropanal => beta-Alanine. 3-Aminopropanal + NAD+ + H2O <=> beta-Alanine + NADH + H+ (R00904, EC 1.2.1.3). Catalysed by aldehyde dehydrogenase (NAD+): 125972235, 125975135, aldh3a2b (125982705), aldh16a1 (125983086).
Pantetheine 4'-phosphate <=> Dephospho-CoA. Dephospho-CoA + H2O <=> Pantetheine 4'-phosphate + AMP (R03036, EC 3.6.1.9). Catalysed by ectonucleotide pyrophosphatase/phosphodiesterase family member 1/3: 125987394, enpp1 (125989938).
CoA + Apo-[acyl-carrier protein] => Acyl-carrier protein + Adenosine 3',5'-bisphosphate. CoA + Apo-[acyl-carrier protein] <=> Adenosine 3',5'-bisphosphate + Acyl-carrier protein (R01625, EC 2.7.8.-). Catalysed by 4'-phosphopantetheinyl transferase: aasdhppt (125972273).
Pantetheine => Pantetheine 4'-phosphate. ATP + Pantetheine <=> ADP + Pantetheine 4'-phosphate (R02971, EC 2.7.1.33). Catalysed by type II pantothenate kinase: pank1a, pank2.
N-((R)-Pantothenoyl)-L-cysteine => (R)-4'-Phosphopantothenoyl-L-cysteine. ATP + N-((R)-Pantothenoyl)-L-cysteine <=> ADP + (R)-4'-Phosphopantothenoyl-L-cysteine (R04391, EC 2.7.1.33). Catalysed by type II pantothenate kinase: pank1a, pank2.

Compounds on the reference map, across all species:
CoA; Pyruvate; L-Aspartate; Adenosine 3',5'-bisphosphate; L-Cysteine; beta-Alanine; Uracil; 3-Methyl-2-oxobutanoic acid; L-Valine; Acyl-carrier protein; 5,6-Dihydrouracil; (R)-Pantoate; Spermine; Pantetheine; Pantothenate; Dephospho-CoA; 2-Dehydropantoate; (R)-4-Dehydropantoate; (R)-3,3-Dimethylmalate; Pantetheine 4'-phosphate; 3-Ureidopropionate; D-4'-Phosphopantothenate; Apo-[acyl-carrier protein]; N-((R)-Pantothenoyl)-L-cysteine; (R)-2,3-Dihydroxy-3-methylbutanoate; (R)-4'-Phosphopantothenoyl-L-cysteine; 3-Aminopropanal; Pantothenol; (S)-2-Acetolactate; (R)-4-Phosphopantoate

Modules complete in this genome:
Pyrimidine degradation, uracil => beta-alanine, thymine => 3-aminoisobutanoate (M00046)
Coenzyme A biosynthesis, pantothenate => CoA (M00120)

Related pathways:
Glycolysis / Gluconeogenesis; Pyrimidine metabolism; Alanine, aspartate and glutamate metabolism; Cysteine and methionine metabolism; Arginine and proline metabolism; beta-Alanine metabolism; Propanoate metabolism
